# Ascorbate and aldarate metabolism - Mucilaginibacter sabulilitoris
KEGG pathway msab00053
Organism: Mucilaginibacter sabulilitoris (Prokaryotes > Bacteria > Bacteroidota > Mucilaginibacter)
Genes are placed on KEGG's reference pathway by orthology. The organism may not use every step.
Class: Metabolism > Carbohydrate metabolism

## UDP-GlcA/GalA biosynthesis, UDP-Glc => UDP-GlcA => UDP-GalA (module M00999, complete in this genome)
1) UDP-glucose => UDP-glucuronate. UDP-glucose + H2O + 2 NAD+ <=> UDP-glucuronate + 2 NADH + 2 H+ (R00286, EC 1.1.1.22). Catalysed by UDPglucose 6-dehydrogenase: SNE25_08845.
2) UDP-glucuronate <=> UDP-D-galacturonate (R01385, EC 5.1.3.6). Catalysed by UDP-glucuronate 4-epimerase: SNE25_07185, SNE25_08785.

## Further reactions
* D-Glucuronate <=> L-Gulonate. L-Gulonate + NADP+ <=> D-Glucuronate + NADPH + H+ (R01481, EC 1.1.1.2). Catalysed by alcohol dehydrogenase (NADP+): SNE25_02955.
* L-Gulonate <=> L-Gulono-1,4-lactone. L-Gulono-1,4-lactone + H2O <=> L-Gulonate (R02933, EC 3.1.1.17). Catalysed by gluconolactonase: SNE25_12675, SNE25_14865.
* L-Ribulose 5-phosphate <=> D-Xylulose 5-phosphate (R05850, EC 5.1.3.4). Catalysed by L-ribulose-5-phosphate 4-epimerase: SNE25_05885.
* myo-Inositol => D-Glucuronate. myo-Inositol + Oxygen <=> D-Glucuronate + H2O (R01184, EC 1.13.99.1). Catalysed by inositol oxygenase: SNE25_18910.
* L-Galactose => L-Galactono-1,4-lactone. L-Galactose + NAD+ <=> L-Galactono-1,4-lactone + NADH + H+ (R07675, EC 1.1.1.122). Catalysed by D-threo-aldose 1-dehydrogenase: SNE25_04845.
* 2,5-Dioxopentanoate <=> 2-Oxoglutarate. 2,5-Dioxopentanoate + NADP+ + H2O <=> 2-Oxoglutarate + NADPH + H+ (R00264, EC 1.2.1.26). Catalysed by 2,5-dioxopentanoate dehydrogenase: SNE25_05690.
* 2-Dehydro-3-deoxy-D-xylonate <=> 2,5-Dioxopentanoate. 2-Dehydro-3-deoxy-D-xylonate <=> 2,5-Dioxopentanoate + H2O (R09186, EC 4.2.1.141). Catalysed by 2-dehydro-3-deoxy-D-arabinonate dehydratase: SNE25_31435.
* L-Arabinonate <=> 2-Dehydro-3-deoxy-L-arabinonate. L-Arabinonate <=> 2-Dehydro-3-deoxy-L-arabinonate + H2O (R02522, EC 4.2.1.25). Catalysed by L-arabonate dehydrase: SNE25_29265.
* 3-Dehydro-L-gulonate <=> (4R,5S)-4,5,6-Trihydroxy-2,3-dioxohexanoate. 3-Dehydro-L-gulonate + NAD+ <=> (4R,5S)-4,5,6-Trihydroxy-2,3-dioxohexanoate + NADH + H+ (R02637, EC 1.1.1.130). Catalysed by 3-dehydro-L-gulonate 2-dehydrogenase: yiaK (SNE25_06615).
* 3-Dehydro-L-gulonate <=> (4R,5S)-4,5,6-Trihydroxy-2,3-dioxohexanoate. 3-Dehydro-L-gulonate + NADP+ <=> (4R,5S)-4,5,6-Trihydroxy-2,3-dioxohexanoate + NADPH + H+ (R02639, EC 1.1.1.130). Catalysed by 3-dehydro-L-gulonate 2-dehydrogenase: yiaK.

## Modules complete in this genome
* UDP-GlcA/GalA biosynthesis, UDP-Glc => UDP-GlcA => UDP-GalA (M00999)
